Growth and developmental processes

Organism: Brassica napus
Source: Plant Reactome R-BNA-9030769; GO: developmental process (GO:0032502)

Inferred computationally, by protein orthology, from the curated rice pathway; names of forms and residue numbers follow that pathway's proteins.

Contains the pathways:
- Reproductive structure development
- Vegetative structure development

Genes (sub-pathways included) (609): AG1, AGPS1, GRF2a1, GRF2a2, GSBRNA2T00000183001, GSBRNA2T00000736001, GSBRNA2T00001530001, GSBRNA2T00002689001, GSBRNA2T00002773001, GSBRNA2T00003490001, GSBRNA2T00003986001, GSBRNA2T00004044001, GSBRNA2T00005150001, GSBRNA2T00006113001, GSBRNA2T00006114001, GSBRNA2T00006352001, GSBRNA2T00006462001, GSBRNA2T00007281001, GSBRNA2T00008215001, GSBRNA2T00008531001, GSBRNA2T00009627001, GSBRNA2T00009684001, GSBRNA2T00010426001, GSBRNA2T00010891001, GSBRNA2T00011003001, GSBRNA2T00011645001, GSBRNA2T00012327001, GSBRNA2T00013006001, GSBRNA2T00013389001, GSBRNA2T00013874001, GSBRNA2T00014396001, GSBRNA2T00014729001, GSBRNA2T00015239001, GSBRNA2T00015291001, GSBRNA2T00015751001, GSBRNA2T00015811001, GSBRNA2T00015950001, GSBRNA2T00016157001, GSBRNA2T00016414001, GSBRNA2T00016519001, GSBRNA2T00017303001, GSBRNA2T00017357001, GSBRNA2T00017362001, GSBRNA2T00017750001, GSBRNA2T00018276001, GSBRNA2T00018590001, GSBRNA2T00019493001, GSBRNA2T00020430001, GSBRNA2T00020516001, GSBRNA2T00020677001, GSBRNA2T00021004001, GSBRNA2T00021236001, GSBRNA2T00021453001, GSBRNA2T00021675001, GSBRNA2T00022089001, GSBRNA2T00024342001, GSBRNA2T00024664001, GSBRNA2T00024780001, GSBRNA2T00025700001, GSBRNA2T00027417001, GSBRNA2T00028687001, GSBRNA2T00029422001, GSBRNA2T00029488001, GSBRNA2T00030562001, GSBRNA2T00030648001, GSBRNA2T00030719001, GSBRNA2T00031060001, GSBRNA2T00031225001, GSBRNA2T00031780001, GSBRNA2T00031788001, GSBRNA2T00031865001, GSBRNA2T00031979001, GSBRNA2T00032242001, GSBRNA2T00032259001, GSBRNA2T00032425001, GSBRNA2T00033160001, GSBRNA2T00033324001, GSBRNA2T00034904001, GSBRNA2T00035490001, GSBRNA2T00035586001, GSBRNA2T00035937001, GSBRNA2T00035986001, GSBRNA2T00036557001, GSBRNA2T00036697001, GSBRNA2T00037898001, GSBRNA2T00039660001, GSBRNA2T00039733001, GSBRNA2T00039881001, GSBRNA2T00040435001, GSBRNA2T00040957001, GSBRNA2T00041155001, GSBRNA2T00041390001, GSBRNA2T00042452001, GSBRNA2T00042494001, GSBRNA2T00043309001, GSBRNA2T00043725001, GSBRNA2T00043814001, GSBRNA2T00044478001, GSBRNA2T00044551001, GSBRNA2T00044758001, GSBRNA2T00046211001, GSBRNA2T00048476001, GSBRNA2T00048529001, GSBRNA2T00051408001, GSBRNA2T00052008001, GSBRNA2T00052027001, GSBRNA2T00053268001, GSBRNA2T00053590001, GSBRNA2T00054238001, GSBRNA2T00055222001, GSBRNA2T00056317001, GSBRNA2T00057098001, GSBRNA2T00057542001, GSBRNA2T00059495001, GSBRNA2T00059896001, GSBRNA2T00060504001, GSBRNA2T00060706001, GSBRNA2T00060998001, GSBRNA2T00061071001, GSBRNA2T00061807001, GSBRNA2T00062275001, GSBRNA2T00063085001, GSBRNA2T00063124001, GSBRNA2T00064157001, GSBRNA2T00064166001, GSBRNA2T00064346001, GSBRNA2T00064355001, GSBRNA2T00064456001, GSBRNA2T00064571001, GSBRNA2T00064576001, GSBRNA2T00064917001, GSBRNA2T00065282001, GSBRNA2T00065789001, GSBRNA2T00066057001, GSBRNA2T00067519001, GSBRNA2T00067659001, GSBRNA2T00067661001, GSBRNA2T00068101001, GSBRNA2T00068310001, GSBRNA2T00068329001, GSBRNA2T00069017001, GSBRNA2T00069238001, GSBRNA2T00069485001, GSBRNA2T00069575001, GSBRNA2T00069617001, GSBRNA2T00070983001, GSBRNA2T00071148001, GSBRNA2T00071733001, GSBRNA2T00072118001, GSBRNA2T00072258001, GSBRNA2T00072702001, GSBRNA2T00073070001, GSBRNA2T00073434001, GSBRNA2T00074919001, GSBRNA2T00075521001, GSBRNA2T00075847001, GSBRNA2T00076311001, GSBRNA2T00076844001, GSBRNA2T00077208001, GSBRNA2T00077515001, GSBRNA2T00078017001, GSBRNA2T00078624001, GSBRNA2T00078741001, GSBRNA2T00078789001, GSBRNA2T00079304001, GSBRNA2T00079770001, GSBRNA2T00080082001, GSBRNA2T00080255001, GSBRNA2T00080465001, GSBRNA2T00080657001, GSBRNA2T00080831001, GSBRNA2T00081341001, GSBRNA2T00081566001, GSBRNA2T00082596001, GSBRNA2T00082710001, GSBRNA2T00082714001, GSBRNA2T00082989001, GSBRNA2T00083204001, GSBRNA2T00085706001, GSBRNA2T00085760001, GSBRNA2T00085761001, GSBRNA2T00086041001, GSBRNA2T00086362001, GSBRNA2T00087972001, GSBRNA2T00088024001, GSBRNA2T00088555001, GSBRNA2T00088640001, GSBRNA2T00089279001, GSBRNA2T00089626001, GSBRNA2T00089653001, GSBRNA2T00089956001, GSBRNA2T00089963001, GSBRNA2T00090244001, GSBRNA2T00090456001, GSBRNA2T00090530001, GSBRNA2T00090852001, GSBRNA2T00090956001, GSBRNA2T00091319001, GSBRNA2T00091535001, GSBRNA2T00091951001, GSBRNA2T00092211001, GSBRNA2T00092563001, GSBRNA2T00092647001, GSBRNA2T00092763001, GSBRNA2T00093510001, GSBRNA2T00093640001, GSBRNA2T00093825001, GSBRNA2T00094351001, GSBRNA2T00094679001, GSBRNA2T00095270001, GSBRNA2T00095359001, GSBRNA2T00095411001, GSBRNA2T00096897001, GSBRNA2T00096923001, GSBRNA2T00097325001, GSBRNA2T00097340001, GSBRNA2T00097434001, GSBRNA2T00097551001, GSBRNA2T00098954001, GSBRNA2T00099009001, GSBRNA2T00099262001, GSBRNA2T00099626001, GSBRNA2T00099676001, GSBRNA2T00100215001, GSBRNA2T00100304001, GSBRNA2T00102417001, GSBRNA2T00102427001, GSBRNA2T00102659001, GSBRNA2T00102978001, GSBRNA2T00102986001, GSBRNA2T00103255001, GSBRNA2T00103256001, GSBRNA2T00103369001, GSBRNA2T00103616001, GSBRNA2T00103645001, GSBRNA2T00103974001, GSBRNA2T00104344001, GSBRNA2T00104668001, GSBRNA2T00104877001, GSBRNA2T00105335001, GSBRNA2T00105486001, GSBRNA2T00105978001, GSBRNA2T00106189001, GSBRNA2T00106331001, GSBRNA2T00107299001, GSBRNA2T00107313001, GSBRNA2T00107731001, GSBRNA2T00108358001, GSBRNA2T00109506001, GSBRNA2T00109795001, GSBRNA2T00110145001, GSBRNA2T00110147001, GSBRNA2T00110351001, GSBRNA2T00110371001, GSBRNA2T00112376001, GSBRNA2T00112462001, GSBRNA2T00112529001, GSBRNA2T00112531001, GSBRNA2T00113417001, GSBRNA2T00113721001, GSBRNA2T00116104001, GSBRNA2T00116255001, GSBRNA2T00116342001, GSBRNA2T00116722001, GSBRNA2T00117069001, GSBRNA2T00117072001, GSBRNA2T00117075001, GSBRNA2T00117080001, GSBRNA2T00118741001, GSBRNA2T00119392001, GSBRNA2T00119493001, GSBRNA2T00119718001, GSBRNA2T00119817001, GSBRNA2T00120563001, GSBRNA2T00121274001, GSBRNA2T00121653001, GSBRNA2T00121872001, GSBRNA2T00122079001, GSBRNA2T00122241001, GSBRNA2T00122729001, GSBRNA2T00122784001, GSBRNA2T00122896001, GSBRNA2T00122973001, GSBRNA2T00123103001, GSBRNA2T00123296001, GSBRNA2T00124447001, GSBRNA2T00124701001, GSBRNA2T00125359001, GSBRNA2T00127033001, GSBRNA2T00128630001, GSBRNA2T00129158001, GSBRNA2T00129679001, GSBRNA2T00130264001, GSBRNA2T00130286001, GSBRNA2T00130771001, GSBRNA2T00131030001, GSBRNA2T00131056001, GSBRNA2T00131288001, GSBRNA2T00131843001, GSBRNA2T00132295001, GSBRNA2T00132440001, GSBRNA2T00132629001, GSBRNA2T00133256001, GSBRNA2T00134529001, GSBRNA2T00134637001, GSBRNA2T00135487001, GSBRNA2T00135488001, GSBRNA2T00136062001, GSBRNA2T00136660001, GSBRNA2T00136887001, GSBRNA2T00137077001, GSBRNA2T00137300001, GSBRNA2T00137301001, GSBRNA2T00138740001, GSBRNA2T00138797001, GSBRNA2T00138851001, GSBRNA2T00139035001, GSBRNA2T00139234001, GSBRNA2T00139669001, GSBRNA2T00139675001, GSBRNA2T00140275001, GSBRNA2T00141973001, GSBRNA2T00142241001, GSBRNA2T00142891001, GSBRNA2T00143515001, GSBRNA2T00144022001, GSBRNA2T00144299001, GSBRNA2T00144513001, GSBRNA2T00145361001, GSBRNA2T00145752001, GSBRNA2T00146419001, GSBRNA2T00147059001, GSBRNA2T00147519001, GSBRNA2T00147919001, GSBRNA2T00148333001, GSBRNA2T00148653001, GSBRNA2T00149118001, GSBRNA2T00149152001, GSBRNA2T00149153001, GSBRNA2T00149316001, GSBRNA2T00150305001, GSBRNA2T00150383001, GSBRNA2T00150811001, GSBRNA2T00150868001, GSBRNA2T00151037001, GSBRNA2T00151276001, GSBRNA2T00151381001, GSBRNA2T00151405001, GSBRNA2T00151724001, GSBRNA2T00151730001, GSBRNA2T00153177001, GSBRNA2T00153189001, GSBRNA2T00153297001, GSBRNA2T00153650001, GSBRNA2T00153761001, GSBRNA2T00153788001, GSBRNA2T00153802001, GSBRNA2T00153838001, GSBRNA2T00154074001, GSBRNA2T00154164001, GSBRNA2T00154204001, GSBRNA2T00154330001, GSBRNA2T00154895001, GSBRNA2T00155612001, GSBRNA2T00155613001, GSBRNA2T00155673001, GSBRNA2T00157381001, GSBRNA2T00157382001, GSBRNA2T00157683001, GSBRNA2T00158237001, GSBRNA2T00158327001, LOC106345288, LOC106345944, LOC106346195, LOC106346526, LOC106346851, LOC106346965, LOC106346987, LOC106347201, LOC106347727, LOC106347773, LOC106348699, LOC106348979, LOC106348984, LOC106349478, LOC106349507, LOC106349539, LOC106349544, LOC106349659, LOC106350423, LOC106351676, LOC106353328, LOC106353369, LOC106353660, LOC106354239, LOC106354502, LOC106357214, LOC106357660, LOC106358145, LOC106358161, LOC106358496, LOC106358595, LOC106358596, LOC106359562, LOC106360403, LOC106360487, LOC106360489, LOC106360862, LOC106361814, LOC106361960, LOC106362045, LOC106362162, LOC106362287, LOC106365085, LOC106365695, LOC106366286, LOC106366449, LOC106367166, LOC106367311, LOC106367474, LOC106367766, LOC106367896, LOC106368004, LOC106368315, LOC106368434, LOC106369247, LOC106369607, LOC106370104, LOC106370934, LOC106371587, LOC106371867, LOC106371990, LOC106372177, LOC106372541, LOC106372643, LOC106372696, LOC106374862, LOC106375233, LOC106375710, LOC106376654, LOC106377034, LOC106377097, LOC106379245, LOC106379920, LOC106380672, LOC106381212, LOC106381434, LOC106382155, LOC106382557, LOC106383110, LOC106384897, LOC106385746, LOC106386380, LOC106386635, LOC106387257, LOC106388029, LOC106388298, LOC106388342, LOC106388488, LOC106389300, LOC106389366, LOC106390061, LOC106390355, LOC106390371, LOC106390402, LOC106390407, LOC106391297, LOC106391603, LOC106394458, LOC106395612, LOC106396159, LOC106396195, LOC106396264, LOC106396324, LOC106396387, LOC106396428, LOC106396532, LOC106397047, LOC106398336, LOC106400696, LOC106400713, LOC106400775, LOC106400831, LOC106400937, LOC106401406, LOC106401590, LOC106402229, LOC106402313, LOC106403322, LOC106405163, LOC106405730, LOC106405852, LOC106405934, LOC106406417, LOC106406623, LOC106407808, LOC106408858, LOC106410133, LOC106410189, LOC106410869, LOC106411018, LOC106411137, LOC106412544, LOC106413372, LOC106414565, LOC106414636, LOC106414998, LOC106415281, LOC106415557, LOC106415718, LOC106415868, LOC106415950, LOC106418746, LOC106419547, LOC106420126, LOC106420130, LOC106421297, LOC106421958, LOC106422572, LOC106422930, LOC106424649, LOC106424669, LOC106424754, LOC106425140, LOC106425420, LOC106426279, LOC106426645, LOC106427161, LOC106427417, LOC106427431, LOC106427437, LOC106428307, LOC106429412, LOC106429451, LOC106430026, LOC106430603, LOC106430626, LOC106431467, LOC106431491, LOC106431859, LOC106433157, LOC106433434, LOC106435626, LOC106435916, LOC106435978, LOC106437467, LOC106437750, LOC106438726, LOC106438911, LOC106438938, LOC106439439, LOC106439612, LOC106440004, LOC106440756, LOC106440770, LOC106440896, LOC106441250, LOC106444124, LOC106444428, LOC106445029, LOC106447065, LOC106447083, LOC106448164, LOC106448665, LOC106449393, LOC106450734, LOC106450816, LOC106451148, LOC106451191, LOC106452119, LOC106452562, LOC106453223, LOC106453250, LOC106454738, LOC111197726, LOC111197788, LOC111198719, LOC111198826, LOC111199287, LOC111200408, LOC111200796, LOC111200864, LOC111202200, LOC111205541, LOC111208610, LOC111209353, LOC111211001, LOC111211540, LOC111212138, LOC111212846, LOC111213739, LOC111215671, LOC125577143, LOC125577192, LOC125578564, LOC125578650, LOC125580633, LOC125581868, LOC125582979, LOC125588628, LOC125589093, LOC125600802, LOC125602519, LOC125606859, LOC125608819, LOC125609154, SHP1b, SHP2, cop1